dhurrin biosynthesis

Organism: Cucumis sativus
Source: CucumberCyc enzyme list, placed on PMN pathways by enzyme name (computationally predicted pathway/genome database)

Reaction steps:
1. L-tyrosine + dioxygen + a reduced [NADPH-hemoprotein reductase] => N-hydroxy-L-tyrosine + H2O + an oxidized [NADPH-hemoprotein reductase] + H+ (EC 1.14.13.41; TYROSINE-N-MONOOXYGENASE-RXN)
   no enzyme is linked to this step in the database
2. N-hydroxy-L-tyrosine + dioxygen + a reduced [NADPH-hemoprotein reductase] => N,N-dihydroxy-L-tyrosine + an oxidized [NADPH-hemoprotein reductase] + H2O (EC 1.14.13.41; RXN-7748)
   no enzyme is linked to this step in the database
3. H+ + N,N-dihydroxy-L-tyrosine => (E)-4-hydroxyphenylacetaldehyde oxime + CO2 + H2O (EC 1.14.13.41; RXN-7749)
   no enzyme is linked to this step in the database
4. (E)-4-hydroxyphenylacetaldehyde oxime => (Z)-[(4-hydroxyphenyl)acetaldehyde oxime] (RXN-18144)
   no enzyme is linked to this step in the database
5. (Z)-[(4-hydroxyphenyl)acetaldehyde oxime] => 4-hydroxyphenylacetonitrile + H2O (RXN-12240)
   no enzyme is linked to this step in the database
6. 4-hydroxyphenylacetonitrile + dioxygen + a reduced [NADPH-hemoprotein reductase] => (S)-4-hydroxymandelonitrile + H2O + an oxidized [NADPH-hemoprotein reductase] (EC 1.14.13.42; 1.14.13.42-RXN)
   enzyme: hydroxyphenylacetonitrile 2-monooxygenase, encoded by Cucsa.286740
7. UDP-α-D-glucose + (S)-4-hydroxymandelonitrile => H+ + UDP + dhurrin (EC 2.4.1.85; RXN-743)
   no enzyme is linked to this step in the database

Genes (1): Cucsa.286740

Identifier: PWY-861
Pathway class: Cyanogenic Glucoside Biosynthesis
Evidence in the reference record: computational

Summary (from the reference record of this pathway):
Dhurrin is a cyanogenic glucoside produced by seedlings of Sorghum bicolor. It functions as a plant defense compound. [PMID 11312134, 10585420]
